Pathway: Viral life cycle - HIV-1 - Citrobacter enshiensis
KEGG pathway cens03250
Organism: Citrobacter enshiensis (Prokaryotes > Bacteria > Enterobacteria > Citrobacter)
Derived from the reference map by orthology, which does not show that the pathway is active here.
Class: Genetic Information Processing > Information processing in viruses

[Genes]
ppiA (P2W74_01625): peptidylprolyl isomerase [K03767; EC 5.2.1.8]
